A KEGG organism pathway
Organism: Corynebacterium endometrii (Prokaryotes > Bacteria > Actinomycetota > Corynebacterium)
Derived from the reference map by orthology, which does not show that the pathway is active here.

## Reactions
Trinitrotoluene => 4-Hydroxylamino-2,6-dinitrotoluene. Trinitrotoluene + 2 NADPH + 2 H+ <=> 4-Hydroxylamino-2,6-dinitrotoluene + 2 NADP+ + H2O (R08014, EC 1.-.-.-). Catalysed by N-ethylmaleimide reductase: nemA (CENDO_00080).
Trinitrotoluene => 4-Hydroxylamino-2,6-dinitrotoluene. Trinitrotoluene + 2 NADH + 2 H+ <=> 4-Hydroxylamino-2,6-dinitrotoluene + 2 NAD+ + H2O (R08017, EC 1.-.-.-). Catalysed by N-ethylmaleimide reductase: nemA.
Trinitrotoluene => 2-Hydroxylamino-4,6-dinitrotoluene. Trinitrotoluene + 2 NADH + 2 H+ <=> 2-Hydroxylamino-4,6-dinitrotoluene + 2 NAD+ + H2O (R08042, EC 1.-.-.-). Catalysed by N-ethylmaleimide reductase: nemA.

The pathway described above: Nitrotoluene degradation - Corynebacterium endometrii
KEGG pathway cee00633
Class: Metabolism > Xenobiotics biodegradation and metabolism
